# Amino acid metabolism > degradation > branched-chain amino acid > branched-chain alpha-keto acid dehydrogenase complex

Organism: Sorghum bicolor
Source: MapMan bin assignment (PLAZA 5.0)

Amino acid metabolism > degradation > branched-chain amino acid > branched-chain alpha-keto acid dehydrogenase complex > E1 2-oxoisovalerate dehydrogenase subcomplex (2):
- LOC110429745 (2-oxoisovalerate dehydrogenase subunit alpha 2, mitochondrial-like)
- LOC110432906 (2-oxoisovalerate dehydrogenase subunit beta 1, mitochondrial)

Amino acid metabolism > degradation > branched-chain amino acid > branched-chain alpha-keto acid dehydrogenase complex > lipoamide acyltransferase component E2 (1):
- LOC8079630 (lipoamide acyltransferase component of branched-chain alpha-keto acid dehydrogenase complex, mitochondrial)

Amino acid metabolism > degradation > branched-chain amino acid > branched-chain alpha-keto acid dehydrogenase complex > dihydrolipoamide dehydrogenase component E3 (2):
- LOC8086307 (dihydrolipoyl dehydrogenase 1, mitochondrial)
- LOC8071199 (dihydrolipoyl dehydrogenase, mitochondrial)

Identifier: 4.2.7.2
Parent bin: Amino acid metabolism > degradation > branched-chain amino acid
Child terms with annotated genes: Amino acid metabolism > degradation > branched-chain amino acid > branched-chain alpha-keto acid dehydrogenase complex > E1 2-oxoisovalerate dehydrogenase subcomplex (2); Amino acid metabolism > degradation > branched-chain amino acid > branched-chain alpha-keto acid dehydrogenase complex > lipoamide acyltransferase component E2 (1); Amino acid metabolism > degradation > branched-chain amino acid > branched-chain alpha-keto acid dehydrogenase complex > dihydrolipoamide dehydrogenase component E3 (2)
